Alpha-ribazole biosynthesis in Leucothrix arctica

Class: Nucleoside biosynthesis. Proteins placed by automatic annotation (unreviewed entries).

Sub-pathway: alpha-ribazole from 5,6-dimethylbenzimidazole
Step 1 of 2: nicotinate-nucleotide--dimethylbenzimidazole phosphoribosyltransferase (EC 2.4.2.21). Genes: cobT (DKT75_09745, A0A317CFU3)
  5,6-dimethylbenzimidazole + nicotinate beta-D-ribonucleotide = alpha-ribazole 5'-phosphate + nicotinate + H(+) [RHEA:11196]
